Gut microbiome atlas model msp_1388: Glutathione metabolism
Organism: unclassified Coprococcus (metagenomic species pangenome msp_1388)
4 reactions.
The model file names no subsystems; reactions are grouped by the subsystem or pathway that their identifiers have in BiGG, VMH, KEGG or MetaCyc, so a group may be only a fragment of its pathway.

reaction | equation | compartment | EC | gene rule | PMID
glutathione hydralase (periplasmic) | H2O + GSH ⇌ L-Glutamate + Cys-Gly | cytosol | 2.3.2.2, 3.4.11.4 | - | -
membrane alanyl aminopeptidase | H2O + Cys-Gly ⇌ Glycine + L-Cysteine | cytosol | 3.4.11.2, 3.4.11.1, 3.4.11.23, 3.4.13.3 | - | -
2'-deoxyribonucleoside-diphosphate:tryparedoxin-disulfide | H2O + 2'-Deoxyribonucleoside diphosphate + Tryparedoxin disulfide → 2 H+ + Ribonucleoside diphosphate + Tryparedoxin | cytosol | 1.17.4.1 | - | -
2'-deoxyribonucleoside-diphosphate:trypanothione-disulfide | TSH + Ribonucleoside diphosphate → H2O + TSST + 2'-Deoxyribonucleoside diphosphate | cytosol | 1.17.4.1 | - | -